flavin biosynthesis I (bacteria and plants)

Organism: Capsella grandiflora
Source: CgrandifloraCyc enzyme list, placed on PMN pathways by enzyme name (computationally predicted pathway/genome database)

Reactions in order:
1. 4 H2O + GTP => 3 H+ + 2 phosphate + 2,5-diamino-6-(5-phospho-D-ribosylamino)pyrimidin-4(3H)-one + formate (EC 3.5.4.25; GTP-CYCLOHYDRO-II-RXN)
   enzyme: GTP cyclohydrolase II, encoded by Cagra.1317s0042, Cagra.0248s0111
2. H+ + H2O + 2,5-diamino-6-(5-phospho-D-ribosylamino)pyrimidin-4(3H)-one => 5-amino-6-(5-phospho-D-ribosylamino)uracil + ammonium (EC 3.5.4.26; RIBOFLAVINSYNDEAM-RXN)
   enzyme: diaminohydroxyphosphoribosylaminopyrimidine deaminase, encoded by Cagra.1062s0042
3. 5-amino-6-(5-phospho-D-ribosylamino)uracil + NADPH + H+ => 5-amino-6-(5-phospho-D-ribitylamino)uracil + NADP+ (EC 1.1.1.193; RIBOFLAVINSYNREDUC-RXN)
   enzyme: 5-amino-6-(5-phosphoribosylamino)uracil reductase, encoded by Cagra.4069s0006
4. 5-amino-6-(5-phospho-D-ribitylamino)uracil + H2O => 5-amino-6-(D-ribitylamino)uracil + phosphate (EC 3.1.3.104; RIBOPHOSPHAT-RXN)
   enzyme: 5-amino-6-(5-phospho-D-ribitylamino)uracil phosphatase, encoded by Cagra.3055s0010, Cagra.12364s0001
5. D-ribulose 5-phosphate => H+ + formate + 1-deoxy-L-glycero-tetrulose 4-phosphate (EC 4.1.99.12; DIOHBUTANONEPSYN-RXN)
   enzyme: 3,4-dihydroxy-2-butanone-4-phosphate synthase, encoded by Cagra.1080s0020, Cagra.0248s0111
6. 5-amino-6-(D-ribitylamino)uracil + 1-deoxy-L-glycero-tetrulose 4-phosphate => H+ + 6,7-dimethyl-8-(1-D-ribityl)lumazine + phosphate + 2 H2O (EC 2.5.1.78; LUMAZINESYN-RXN)
   enzyme: 6,7-dimethyl-8-ribityllumazine synthase, encoded by Cagra.1517s0034
   follows step 4
7. H+ + 2 6,7-dimethyl-8-(1-D-ribityl)lumazine => 5-amino-6-(D-ribitylamino)uracil + riboflavin (EC 2.5.1.9; RIBOFLAVIN-SYN-RXN)
   enzyme: riboflavin synthase, encoded by Cagra.2516s0001
8. ATP + riboflavin => FMN + ADP + H+ (EC 2.7.1.26; RIBOFLAVINKIN-RXN)
   enzyme: riboflavin kinase, encoded by Cagra.2455s0002
9. FMN + ATP + H+ <=> FAD + diphosphate (EC 2.7.7.2; FADSYN-RXN)
   enzyme: FMN adenylyltransferase, encoded by Cagra.4354s0004, Cagra.1365s0042, Cagra.4348s0004

Genes (13): Cagra.1317s0042, Cagra.0248s0111, Cagra.1062s0042, Cagra.4069s0006, Cagra.3055s0010, Cagra.12364s0001, Cagra.1080s0020, Cagra.1517s0034, Cagra.2516s0001, Cagra.2455s0002, Cagra.4354s0004, Cagra.1365s0042, Cagra.4348s0004

Identifier: RIBOSYN2-PWY
Synonyms: riboflavin, FMN and FAD biosynthesis; vitamin B2 biosynthesis
Pathway class: Flavin Biosynthesis
Evidence in the reference record: experimental

Summary (from the reference record of this pathway):
General background: Riboflavin (vitamin B2) is produced exclusively in microorganisms and plants and has to be taken up by humans through their diet. In addition, a large amount of riboflavin is manufactured biotechnically to satisfy the need for this vitamin in human and animal nutrition and as a food colorant [PMID 16010344]. Riboflavin is the precursor for the flavocoenzymes FMN and FAD which constitute essential cofactors in crucial life processes in all organisms such as electron transport, photosynthesis, fatty acid oxidation and vitamin metabolism [PMID 16183635]. About the pathway: The biosynthesis of riboflavin is fed by two branches and is built from one molecule of GTP and two molecules of ribulose 5-phosphate. The first committed step in the pathway is catalyzed by GTP cyclohydrolase II which is a bifunctional enzyme also expressing 3,4-dihydroxy-2-butanone 4-phosphate synthase activity. Therefore the enzyme catalyzes the first steps in both branches, i.e. the formation of the pyrimidine and of the carbohydrate from GTP and ribulose-5-phosphate, respectively [PMID 7642114] [PMID 10783978]. The deamination of the reaction product 2,5-diamino-6-ribosylamino-4(3H)-pyrimidinone 5'-phosphate to form 5-amino-6-ribosylamino-2,4(1H,3H)-pyrimidinedione 5'-phosphate is carried out by diaminohydroxyphosphoribosylaminopyrimidine deaminase which activity has been demonstrated in Arabidopsis thaliana [PMID 15208317]. The further metabolization to 5-amino-6-ribitylamino-2,4(1H,3H)-pyrimidinedione occurs by the consecutive action of a reductase and a phosphatase which both have not yet been identified in Arabidopsis. The condensation of that pyrimidine derivative with 3,4-dihydroxy-2-butanone-4-phosphate (from the ribulose 5-phosphate branch) to afford 6,7-dimethyl-8-ribityllumazine is carried out by 6,7-dimethyl-8-ribityllumazine (DMRL) synthase [PMID 10419541], an enzyme with a complex structure of 60 identical 16.5-kDa subunits [PMID 10595538]. The following dismutation of 6,7-dimethyl-8-ribityllumazine to form riboflavin is catalyzed by riboflavin synthase. The dismutation side-product 5-amino-6-ribitylamino-2,4(1H,3H)-pyrimidinedione is than recycled and fed back to the riboflavin biosynthetic route [PMID 15927885]. Beyond the scope of riboflavin biosynthesis the formation of the flavocoenzymes FMN and FAD is catalyzed by two phosphotransferases, i.e. riboflavin kinase and FMN adenylyltransferase, respectively. The former enzyme has been identified and characterized in Arabidopsis actually demonstrating the bifunctional nature of the enzyme as riboflavin synthase/FMN hydrolase [PMID 16183635].
